L-serine biosynthesis in Paramecium tetraurelia

Class: Amino-acid biosynthesis. Proteins placed by automatic annotation (unreviewed entries).

Sub-pathway: L-serine from 3-phospho-D-glycerate
Step 2 of 3: phosphoserine transaminase (EC 2.6.1.52). Genes: GSPATT00030058001 (A0BLK8)
  O-phospho-L-serine + 2-oxoglutarate = 3-phosphooxypyruvate + L-glutamate [RHEA:14329]
